Pathway: Tryptophan metabolism - Fibrella sp. ES10-3-2-2
KEGG pathway fib00380
Organism: Fibrella sp. ES10-3-2-2 (Prokaryotes > Bacteria > Bacteroidota > Fibrella)
Projected from a reference pathway through KEGG orthologs, so not all of it need apply to this organism.
Class: Metabolism > Amino acid metabolism

[Reactions]
- 3-Hydroxy-L-kynurenine => 3-Hydroxyanthranilate. 3-Hydroxy-L-kynurenine + H2O <=> 3-Hydroxyanthranilate + L-Alanine (R02668, EC 3.7.1.3). Catalysed by kynureninase: A6C57_24210.
- 3-Hydroxyanthranilate => Cinnavalininate. 2 3-Hydroxyanthranilate + 4 Oxygen <=> Cinnavalininate + 2 Superoxide + 2 Hydrogen peroxide + 2 H+ (R02670, EC 1.11.1.21, 1.11.1.6). Catalysed by catalase: katE (A6C57_05120); catalase-peroxidase: A6C57_12480.
- Indole-3-acetaldehyde => Indole-3-acetate. Indole-3-acetaldehyde + NAD+ + H2O <=> Indole-3-acetate + NADH + H+ (R02678, EC 1.2.1.3). Catalysed by aldehyde dehydrogenase (NAD+): A6C57_21165.
- Indolepyruvate => Indole-3-acetate. Indolepyruvate + NADPH + H+ + Oxygen <=> Indole-3-acetate + NADP+ + H2O + CO2 (R10181, EC 1.14.13.168). Catalysed by indole-3-pyruvate monooxygenase: A6C57_10460.
- (Indol-3-yl)acetamide => Indole-3-acetate. (Indol-3-yl)acetamide + H2O <=> Indole-3-acetate + Ammonia (R03096, EC 3.5.1.4). Catalysed by amidase: A6C57_04520, A6C57_21080, A6C57_23710.
- 3-Indoleacetonitrile => Indole-3-acetate. 3-Indoleacetonitrile + 2 H2O <=> Indole-3-acetate + Ammonia (R03093, EC 3.5.5.1). Catalysed by nitrilase: A6C57_24265.
- L-Formylkynurenine => Formylanthranilate. L-Formylkynurenine + H2O <=> Formylanthranilate + L-Alanine (R03936, EC 3.7.1.3). Catalysed by kynureninase: A6C57_24210.
- L-Kynurenine => Anthranilate. L-Kynurenine + H2O <=> Anthranilate + L-Alanine (R00987, EC 3.7.1.3). Catalysed by kynureninase: A6C57_24210.
- 3-Hydroxykynurenamine => 4,8-Dihydroxyquinoline. 3-Hydroxykynurenamine + Oxygen <=> 4,8-Dihydroxyquinoline + Ammonia + Hydrogen peroxide (R04907, EC 1.4.3.4). Catalysed by monoamine oxidase: A6C57_13185.
- 2-Oxoadipate => Glutaryl-CoA. 2-Oxoadipate + CoA + NAD+ <=> Glutaryl-CoA + CO2 + NADH + H+ (R01933, EC 1.2.1.-). Catalysed by dihydrolipoyl dehydrogenase: A6C57_03950, A6C57_04155; 2-oxoglutarate dehydrogenase E2 component (dihydrolipoamide succinyltransferase): A6C57_04170, A6C57_17490.
- Glutaryl-CoA => Crotonoyl-CoA. Glutaryl-CoA + Electron-transferring flavoprotein <=> Crotonoyl-CoA + Reduced electron-transferring flavoprotein + CO2 (R02488, EC 1.3.8.6). Catalysed by glutaryl-CoA dehydrogenase: A6C57_24160.
- Crotonoyl-CoA => (S)-3-Hydroxybutanoyl-CoA. (S)-3-Hydroxybutanoyl-CoA <=> Crotonoyl-CoA + H2O (R03026, EC 4.2.1.17). Catalysed by 3-hydroxyacyl-CoA dehydrogenase / enoyl-CoA hydratase / 3-hydroxybutyryl-CoA epimerase: A6C57_06340.
- (S)-3-Hydroxybutanoyl-CoA => Acetoacetyl-CoA. (S)-3-Hydroxybutanoyl-CoA + NAD+ <=> Acetoacetyl-CoA + NADH + H+ (R01975, EC 1.1.1.35). Catalysed by 3-hydroxyacyl-CoA dehydrogenase / enoyl-CoA hydratase / 3-hydroxybutyryl-CoA epimerase: A6C57_06340.
- Acetoacetyl-CoA => Acetyl-CoA. 2 Acetyl-CoA <=> CoA + Acetoacetyl-CoA (R00238, EC 2.3.1.9). Catalysed by acetyl-CoA C-acetyltransferase: A6C57_06345, A6C57_22905.
- 5-Hydroxykynurenamine => 4,6-Dihydroxyquinoline. 5-Hydroxykynurenamine + H2O + Oxygen <=> 4,6-Dihydroxyquinoline + Ammonia + Hydrogen peroxide + H2O (R04908, EC 1.4.3.4). Catalysed by monoamine oxidase: A6C57_13185.
- Serotonin => 5-Hydroxyindoleacetaldehyde. Serotonin + H2O + Oxygen <=> 5-Hydroxyindoleacetaldehyde + Ammonia + Hydrogen peroxide (R02908, EC 1.4.3.4). Catalysed by monoamine oxidase: A6C57_13185.
- 5-Hydroxyindoleacetaldehyde => 5-Hydroxyindoleacetate. 5-Hydroxyindoleacetaldehyde + NAD+ + H2O <=> 5-Hydroxyindoleacetate + H+ + NADH (R04903, EC 1.2.1.3). Catalysed by aldehyde dehydrogenase (NAD+): A6C57_21165.
- Tryptamine => Indole-3-acetaldehyde. Tryptamine + H2O + Oxygen <=> Indole-3-acetaldehyde + Ammonia + Hydrogen peroxide (R02173, EC 1.4.3.4). Catalysed by monoamine oxidase: A6C57_13185.
